Organism: Chara braunii
Source: MapMan bin assignment (PLAZA 5.0)

Genes assigned to this bin (1):
- CBR_g34668

MapMan bin: Vesicle trafficking > Golgi-ER retrograde trafficking > Coat protein I (COPI) coatomer machinery > coat protein complex > subunit epsilon
Identifier: 22.2.1.1.3
Parent bin: Vesicle trafficking > Golgi-ER retrograde trafficking > Coat protein I (COPI) coatomer machinery > coat protein complex
